A KEGG organism pathway
Organism: Mycolicibacterium rufum (Prokaryotes > Bacteria > Actinomycetota > Mycolicibacterium)
Genes are placed on KEGG's reference pathway by orthology. The organism may not use every step.

[Reactions]
- L-Tyrosine <=> 3-(4-Hydroxyphenyl)pyruvate. L-Tyrosine + 2-Oxoglutarate <=> 3-(4-Hydroxyphenyl)pyruvate + L-Glutamate (R00734, EC 2.6.1.9). Catalysed by histidinol-phosphate aminotransferase: hisC (MJO55_25770), MJO55_05570, MJO55_12755.
- Homogentisate => 4-Maleylacetoacetate. Homogentisate + Oxygen <=> 4-Maleylacetoacetate (R02519, EC 1.13.11.5). Catalysed by homogentisate 1,2-dioxygenase: MJO55_08530.
- 3,4-Dihydroxyphenylacetate => Homovanillate. S-Adenosyl-L-methionine + 3,4-Dihydroxyphenylacetate <=> S-Adenosyl-L-homocysteine + Homovanillate (R03304, EC 2.1.1.6). Catalysed by catechol O-methyltransferase: MJO55_13460.
- Tyramine => 4-Hydroxyphenylacetaldehyde. Tyramine + H2O + Oxygen <=> 4-Hydroxyphenylacetaldehyde + Ammonia + Hydrogen peroxide (R02382, EC 1.4.3.21, 1.4.3.4). Catalysed by monoamine oxidase: MJO55_25430, MJO55_08295, MJO55_21335; primary-amine oxidase: MJO55_10040, MJO55_15520.
- Succinate semialdehyde => Succinate. Succinate semialdehyde + NAD+ + H2O <=> Succinate + NADH + H+ (R00713, EC 1.2.1.16). Catalysed by succinate-semialdehyde dehydrogenase / glutarate-semialdehyde dehydrogenase: MJO55_27325, MJO55_00240, MJO55_22255.
- Succinate semialdehyde => Succinate. Succinate semialdehyde + NADP+ + H2O <=> Succinate + NADPH + H+ (R00714, EC 1.2.1.16, 1.2.1.79). Catalysed by succinate-semialdehyde dehydrogenase / glutarate-semialdehyde dehydrogenase: MJO55_27325, MJO55_00240, MJO55_22255.
- Dopamine => 3,4-Dihydroxyphenylacetaldehyde. Dopamine + H2O + Oxygen <=> 3,4-Dihydroxyphenylacetaldehyde + Ammonia + Hydrogen peroxide (R04300, EC 1.4.3.21, 1.4.3.4). Catalysed by monoamine oxidase: MJO55_25430, MJO55_08295, MJO55_21335; primary-amine oxidase: MJO55_10040, MJO55_15520.
- Dopamine => 3-Methoxytyramine. S-Adenosyl-L-methionine + Dopamine <=> S-Adenosyl-L-homocysteine + 3-Methoxytyramine (R04301, EC 2.1.1.6). Catalysed by catechol O-methyltransferase: MJO55_13460.
- 3-Methoxytyramine => 3-Methoxy-4-hydroxyphenylacetaldehyde. 3-Methoxytyramine + H2O + Oxygen <=> 3-Methoxy-4-hydroxyphenylacetaldehyde + Hydrogen peroxide + Ammonia (R04890, EC 1.4.3.4). Catalysed by monoamine oxidase: MJO55_25430, MJO55_08295, MJO55_21335.
- L-Noradrenaline => 3,4-Dihydroxymandelaldehyde. L-Noradrenaline + H2O + Oxygen <=> 3,4-Dihydroxymandelaldehyde + Ammonia + Hydrogen peroxide (R02532, EC 1.4.3.4). Catalysed by monoamine oxidase: MJO55_25430, MJO55_08295, MJO55_21335.
- 3,4-Dihydroxymandelate <=> 3-Methoxy-4-hydroxymandelate. S-Adenosyl-L-methionine + 3,4-Dihydroxymandelate <=> S-Adenosyl-L-homocysteine + 3-Methoxy-4-hydroxymandelate (R04887, EC 2.1.1.6). Catalysed by catechol O-methyltransferase: MJO55_13460.
- L-Noradrenaline => L-Normetanephrine. S-Adenosyl-L-methionine + L-Noradrenaline <=> S-Adenosyl-L-homocysteine + L-Normetanephrine (R02534, EC 2.1.1.6). Catalysed by catechol O-methyltransferase: MJO55_13460.
- L-Normetanephrine => 3-Methoxy-4-hydroxyphenylglycolaldehyde. L-Normetanephrine + H2O + Oxygen <=> 3-Methoxy-4-hydroxyphenylglycolaldehyde + Ammonia + Hydrogen peroxide (R04893, EC 1.4.3.4). Catalysed by monoamine oxidase: MJO55_25430, MJO55_08295, MJO55_21335.
- L-Adrenaline => 3,4-Dihydroxymandelaldehyde. L-Adrenaline + H2O + Oxygen <=> 3,4-Dihydroxymandelaldehyde + Methylamine + Hydrogen peroxide (R02919, EC 1.4.3.4). Catalysed by monoamine oxidase: MJO55_25430, MJO55_08295, MJO55_21335.
- L-Adrenaline => L-Metanephrine. S-Adenosyl-L-methionine + L-Adrenaline <=> S-Adenosyl-L-homocysteine + L-Metanephrine (R02920, EC 2.1.1.6). Catalysed by catechol O-methyltransferase: MJO55_13460.
- L-Metanephrine => 3-Methoxy-4-hydroxyphenylglycolaldehyde. L-Metanephrine + H2O + Oxygen <=> 3-Methoxy-4-hydroxyphenylglycolaldehyde + Hydrogen peroxide + Methylamine (R04894, EC 1.4.3.4). Catalysed by monoamine oxidase: MJO55_25430, MJO55_08295, MJO55_21335.
- 3,4-Dihydroxyphenylethyleneglycol <=> 3,4-Dihydroxymandelaldehyde. 3,4-Dihydroxyphenylethyleneglycol + NAD+ <=> 3,4-Dihydroxymandelaldehyde + NADH + H+ (R04880, EC 1.1.1.1). Catalysed by alcohol dehydrogenase: MJO55_02380, MJO55_16240; S-(hydroxymethyl)glutathione dehydrogenase / alcohol dehydrogenase: MJO55_23535; acetaldehyde dehydrogenase / alcohol dehydrogenase: adhE (MJO55_01870); alcohol dehydrogenase, propanol-preferring: MJO55_00135, MJO55_05710, adhP (MJO55_05870).
- 3,4-Dihydroxyphenylethyleneglycol => 3-Methoxy-4-hydroxyphenylethyleneglycol. S-Adenosyl-L-methionine + 3,4-Dihydroxyphenylethyleneglycol <=> S-Adenosyl-L-homocysteine + 3-Methoxy-4-hydroxyphenylethyleneglycol (R04881, EC 2.1.1.6). Catalysed by catechol O-methyltransferase: MJO55_13460.

[Compounds on the reference map, across all species]
Pyruvate; Succinate; L-Tyrosine; Fumarate; Phenol; Acetoacetate; Succinate semialdehyde; 3,4-Dihydroxy-L-phenylalanine; Tyramine; Hydroquinone; Homogentisate; L-Noradrenaline; 2,5-Dihydroxybenzoate; 4-Hydroxyphenylacetate; L-Adrenaline; 4-Coumarate; Dopaquinone; 4-Maleylacetoacetate; 3,5-Diiodo-L-tyrosine; 4-Fumarylacetoacetate; 3,4-Dihydroxyphenylacetate; 3-(4-Hydroxyphenyl)pyruvate; Maleic acid; L-Dopachrome; Thyroxine; Rosmarinate; Maleylpyruvate; N-Methyltyramine; Triiodothyronine; 3-Fumarylpyruvate; 3-Iodo-L-tyrosine; 2-Oxohept-3-enedioate; 4-Chlorophenylacetate; Dopamine; 4-Hydroxyphenylacetaldehyde; (R)-3-(4-Hydroxyphenyl)lactate; 3,4-Dihydroxyphenylacetaldehyde; 3-(3,4-Dihydroxyphenyl)pyruvate; 5-Carboxy-2-oxohept-3-enedioate; 5,6-Dihydroxyindole-2-carboxylate; 5-Carboxymethyl-2-hydroxymuconate; 3-Amino-3-(4-hydroxyphenyl)propanoate; 2-Hydroxy-5-carboxymethylmuconate semialdehyde; 4-(L-Alanin-3-yl)-2-hydroxy-cis,cis-muconate 6-semialdehyde; 5-(L-Alanin-3-yl)-2-hydroxy-cis,cis-muconate 6-semialdehyde; 4-Hydroxyphenylacetyl-CoA; 2-Hydroxy-3-(4-hydroxyphenyl)propenoate; 3,4-Dihydroxyphenylethyleneglycol; 3,4-Dihydroxymandelaldehyde; 5,6-Dihydroxyindole; Indole-5,6-quinone; 3,4-Dihydroxymandelate; 3-Methoxy-4-hydroxyphenylacetaldehyde; Homovanillate; 3-Methoxy-4-hydroxyphenylglycolaldehyde; 3-Methoxy-4-hydroxymandelate; Gentisate aldehyde; 3-Methoxytyramine; L-Metanephrine; L-Normetanephrine; 3-Hydroxyphenylacetate; 3-Methoxy-4-hydroxyphenylethyleneglycol; 4-Hydroxyphenylacetylglutamic acid; p-Hydroxyphenylacetylglycine; 2-Hydroxyhepta-2,4-dienedioate; 2-Carboxy-2,3-dihydro-5,6-dihydroxyindole; 4-Hydroxyphenylethanol; Salidroside; Stizolobate; Stizolobinate; Hordenine; 2,4-Dihydroxyhept-2-enedioate; 3,4-Dihydroxyphenylpropanoate; Cysteinyldopa; Phaeomelanin; Eumelanin; 5,6-Indolequinone-2-carboxylic acid; (R)-3-(3,4-Dihydroxyphenyl)lactate

The pathway described above: Tyrosine metabolism - Mycolicibacterium rufum
KEGG pathway mrf00350
Class: Metabolism > Amino acid metabolism

[Related pathways]
- Citrate cycle (TCA cycle); Phenylalanine metabolism; Phenylalanine, tyrosine and tryptophan biosynthesis; Pyruvate metabolism; Dioxin degradation; Butanoate metabolism
